DNA replication - Streptococcus chenjunshii
KEGG pathway schj03030
Organism: Streptococcus chenjunshii (Prokaryotes > Bacteria > Bacilli > Streptococcus)
Genes are placed on KEGG's reference pathway by orthology. The organism may not use every step.
Only part of this genome's gene assignments is listed here.
Class: Genetic Information Processing > Replication and repair

Genes:
- ligA (DDV21_004295): DNA ligase (NAD+) [K01972; EC 6.5.1.2]
- DDV21_007375: DNA primase [K02316; EC 2.7.7.101]
- polA (DDV21_011010): DNA polymerase I [K02335; EC 2.7.7.7]
- DDV21_008740: DNA polymerase III subunit delta' [K02341; EC 2.7.7.7]
- DDV21_000840: single-stranded DNA-binding protein [K03111]
